L-proline biosynthesis in Tenacibaculum pelagium

Class: Amino-acid biosynthesis. Proteins placed by automatic annotation (unreviewed entries).

Sub-pathway: L-proline from L-glutamate 5-semialdehyde
Step 1 of 1: pyrroline-5-carboxylate reductase (EC 1.5.1.2). Genes: proC (H3Z83_09750, A0A839AQC8)
  L-proline + NAD(+) = (S)-1-pyrroline-5-carboxylate + NADH + 2 H(+) [RHEA:14105]
  L-proline + NADP(+) = (S)-1-pyrroline-5-carboxylate + NADPH + 2 H(+) [RHEA:14109]

Not placed at a step:
Other members. Genes: rocD (H3Z83_01460, A0A839AJA5)
